Amino acids and related molecules in Anaerosporomusa subterranea RU4
Subsystem of EMBL GEMs Anaerosporomusa subterranea RU4, a genome-scale metabolic model of Anaerosporomusa subterranea RU4. It holds 11 reactions and 8 genes.
The model file names no subsystems; reactions are grouped by the subsystem or pathway that their identifiers have in BiGG, VMH, KEGG or MetaCyc, so a group may be only a fragment of its pathway.

1. Arginase, EC 3.5.3.1
   L-Arginine + H2O → Urea + L Ornithine  (cytosol)
   Genes: WP_066236895.1

2. Ornithine carbamoyltransferase, EC 2.1.3.3
   Carbamoyl phosphate + L Ornithine ⇌ L-Citrulline + H+ + Phosphate  (cytosol)
   Genes: WP_066238035.1

3. Dihydroxy acid dehydratase  2 3 dihydroxy 3 methylpentanoate
   (R)-2,3-Dihydroxy-3-methylpentanoate → H2O + R 2 Oxo 3 methylpentanoate  (cytosol)
   Genes: WP_066240383.1

4. Isoleucine dehydrogenase, EC 1.4.1.20, 1.4.1.9
   H2O + L-Isoleucine + NAD+ ⇌ H+ + NADH + Ammonium + R 2 Oxo 3 methylpentanoate  (cytosol)

5. Imidazole glycerol 3 phosphate synthase, EC 2.4.2.-, 4.1.3.-, 4.3.2.
   L-Glutamine + 5-[(5-phospho-1-deoxyribulos-1-ylamino)methylideneamino]-1-(5-phosphoribosyl)imidazole-4-carboxamide → 5-Amino-1-(5-Phospho-D-ribosyl)imidazole-4-carboxamide + D-erythro-1-(Imidazol-4-yl)glycerol 3-phosphate + L-Glutamate + 2 H+  (cytosol)
   Genes: WP_066244749.1

6. Imidazoleglycerol phosphate dehydratase, EC 4.2.1.19
   D-erythro-1-(Imidazol-4-yl)glycerol 3-phosphate + H+ → H2O + 3-(Imidazol-4-yl)-2-oxopropyl phosphate  (cytosol)
   Genes: WP_066244755.1

7. Histidinol phosphate transaminase, EC 2.6.1.9
   L-Glutamate + 3-(Imidazol-4-yl)-2-oxopropyl phosphate → 2-Oxoglutarate + H+ + L-Histidinol phosphate  (cytosol)
   Genes: WP_066244752.1

8. Methylmalonate semialdehyde dehydrogenase  acylating
   CoA + NAD+ + S Methylmalonate semialdehyde → CO2 + NADH + Propanoyl-CoA  (cytosol)

9. Phosphoribosyl AMP cyclohydrolase, EC 3.5.4.19
   H+ + H2O + 1-(5-Phosphoribosyl)-AMP → 1-(5-Phosphoribosyl)-5-[(5-phosphoribosylamino)methylideneamino]imidazole-4-carboxamide  (cytosol)
   Genes: WP_066244747.1

10. O succinylhomoserine lyase  methanethiol, EC 4.2.99.9
   O-Succinyl-L-homoserine + Methanethiol → H+ + L-Methionine + Succinate  (cytosol)

11. Tryptophanase  L cysteine, EC 4.4.1.1, 4.4.1.28, 4.4.1.8
   L-Cysteine + H2O → H+ + Hydrogen sulfide + Ammonium + Pyruvate  (cytosol)
   Genes: WP_066245432.1

Genes: WP_066236895.1, WP_066240383.1, WP_066244752.1, WP_066244749.1, WP_066244755.1, WP_066238035.1, WP_066244747.1, WP_066245432.1